One subsystem of AGORA2 Enterococcus faecium ERR2221310, a genome-scale metabolic model of Enterococcus faecium ERR2221310, version 2.01: 6 reactions and 4 genes.

1. DCMP Deaminase, EC 3.5.4.12
   dCMP + H2O + H+ <-> dUMP + Ammonium  (cytosol)
   Genes: ERR2221310.contigs.RAST.CDS.2761
   Rhea 22927; KEGG R01663; MetaNetX MNXR97185

2. Deoxycytidine Deaminase, EC 3.5.4.5
   Deoxycytidine + H2O + H+ -> Deoxyuridine + Ammonium  (cytosol)
   Genes: ERR2221310.contigs.RAST.CDS.3097
   Rhea 13436; KEGG R02485; MetaNetX MNXR97207

3. DUTP Diphosphatase, EC 3.6.1.-, 3.6.1.23, 3.6.1.9
   dUTP + H2O -> dUMP + H+ + Diphosphate  (cytosol)
   Genes: ERR2221310.contigs.RAST.CDS.158
   Rhea 10251; KEGG R02100; MetaNetX MNXR97822

4. Cytidine Deaminase, EC 3.5.4.5
   Cytidine + H2O + H+ -> Ammonium + Uridine  (cytosol)
   Genes: ERR2221310.contigs.RAST.CDS.3097
   Rhea 16072; KEGG R01878; MetaNetX MNXR97039

5. Pyrimidine-Nucleoside Phosphorylase (Uracil), EC 2.4.2.2, 2.4.2.3
   phosphate + Uridine <-> alpha-D-Ribose 1-phosphate + uracil  (cytosol)
   Genes: ERR2221310.contigs.RAST.CDS.3099
   Rhea 24391; KEGG R01876; MetaNetX MNXR103377

6. pyrimidine nucleoside phosphorylase cytosine, EC 2.4.2.2
   cytosine + alpha-D-Ribose 1-phosphate <-> Cytidine + phosphate  (cytosol)
   Genes: ERR2221310.contigs.RAST.CDS.3099
   MetaNetX MNXR4547

Genes: ERR2221310.contigs.RAST.CDS.3097, ERR2221310.contigs.RAST.CDS.2761, ERR2221310.contigs.RAST.CDS.158, ERR2221310.contigs.RAST.CDS.3099

Subsystem: Pyrimidine catabolism